LPS core biosynthesis in Jiangella asiatica

Class: Bacterial outer membrane biogenesis. Proteins placed by automatic annotation (unreviewed entries).

Member: D-glycero-beta-D-manno-heptose 1-phosphate adenylyltransferase (EC 2.7.7.70). Genes: rfaE2 (E1269_13910, A0A4R5D840)
  D-glycero-beta-D-manno-heptose 1-phosphate + ATP + H(+) = ADP-D-glycero-beta-D-manno-heptose + diphosphate [RHEA:27465]
